Chorismate biosynthesis in Staphylococcus argensis

Class: Metabolic intermediate biosynthesis. Proteins placed by automatic annotation (unreviewed entries).

Sub-pathway: chorismate from D-erythrose 4-phosphate and phosphoenolpyruvate
Step 2 of 7: 3-dehydroquinate synthase (EC 4.2.3.4). Genes: aroB (CD039_04435, A0A2K4FF52)
  7-phospho-2-dehydro-3-deoxy-D-arabino-heptonate = 3-dehydroquinate + phosphate [RHEA:21968]
Step 3 of 7: 3-dehydroquinate dehydratase (EC 4.2.1.10). Genes: aroD (CD039_01925, A0A2K4FE38)
  3-dehydroquinate = 3-dehydroshikimate + H2O [RHEA:21096]
Step 4 of 7: shikimate dehydrogenase (NADP(+)) (EC 1.1.1.25). Genes: aroE (CD039_05005, A0A2K4FFI8)
  shikimate + NADP(+) = 3-dehydroshikimate + NADPH + H(+) [RHEA:17737]
Step 5 of 7: shikimate kinase (EC 2.7.1.71). Genes: aroK (CD039_04730, A0A2K4FGK5)
  shikimate + ATP = 3-phosphoshikimate + ADP + H(+) [RHEA:13121]
Step 6 of 7: 3-phosphoshikimate 1-carboxyvinyltransferase (EC 2.5.1.19). Genes: aroA (CD039_04430, A0A2K4FG85)
  3-phosphoshikimate + phosphoenolpyruvate = 5-O-(1-carboxyvinyl)-3-phosphoshikimate + phosphate [RHEA:21256]
Step 7 of 7: chorismate synthase (EC 4.2.3.5). Genes: aroC (CD039_04440, A0A2K4FFA8)
  5-O-(1-carboxyvinyl)-3-phosphoshikimate = chorismate + phosphate [RHEA:21020]
